Pathway: Cysteine and methionine metabolism - Plasmodium coatneyi
KEGG pathway pcot00270
Organism: Plasmodium coatneyi (Eukaryotes > Protists > Alveolates > Apicomplexans)
Genes are placed on KEGG's reference pathway by orthology. The organism may not use every step.
Class: Metabolism > Amino acid metabolism

Cysteine and methionine are sulfur-containing amino acids. Cysteine is synthesized from serine through different pathways in different organism groups. In bacteria and plants, cysteine is converted from serine (via acetylserine) by transfer of hydrogen sulfide. In animals, methionine-derived homocysteine is used as sulfur source and its condensation product with serine (cystathionine) is converted to cysteine. Cysteine is metabolized to pyruvate in multiple routes. Methionine is an essential amino acid, which animals cannot synthesize. In bacteria and plants, methionine is synthesized from aspartate. S-Adenosylmethionine (SAM), synthesized from methionine and ATP, is a methyl group donor in many important transfer reactions including DNA methylation for regulation of gene expression. SAM may also be used to regenerate methionine in the methionine salvage pathway.

## Methionine degradation (module M00035, partly present)
1) L-Methionine => S-Adenosyl-L-methionine. Orthophosphate + Diphosphate + S-Adenosyl-L-methionine <=> ATP + L-Methionine + H2O (R00177, EC 2.5.1.6). Catalysed by S-adenosylmethionine synthetase: PCOAH_00016970.
2) S-Adenosyl-L-methionine => S-Adenosyl-L-homocysteine. S-Adenosyl-L-methionine + DNA cytosine <=> S-Adenosyl-L-homocysteine + 5-Methylcytosine in DNA (R04858, EC 2.1.1.37). Catalysed by DNA (cytosine-5)-methyltransferase 1: PCOAH_00002770.
3) S-Adenosyl-L-homocysteine => L-Homocysteine. S-Adenosyl-L-homocysteine + H2O <=> Adenosine + L-Homocysteine (R00192, EC 3.13.2.1). Catalysed by adenosylhomocysteinase: PCOAH_00029530.
4) L-Serine + L-Homocysteine => L-Cystathionine. Reaction R01290. No gene is listed for this step.

## Further reactions
- S-Adenosylmethioninamine => 5'-Methylthioadenosine. S-Adenosylmethioninamine + Putrescine <=> 5'-Methylthioadenosine + Spermidine (R01920, EC 2.5.1.16). Catalysed by spermidine synthase: PCOAH_00026280.
- (S)-2-Aminobutanoate => gamma-L-Glutamyl-L-2-aminobutyrate. ATP + L-Glutamate + (S)-2-Aminobutanoate <=> ADP + Orthophosphate + gamma-L-Glutamyl-L-2-aminobutyrate (R10993, EC 6.3.2.2). Catalysed by glutamate---cysteine ligase catalytic subunit: PCOAH_00017300.
- gamma-L-Glutamyl-L-2-aminobutyrate => Ophthalmate. ATP + gamma-L-Glutamyl-L-2-aminobutyrate + Glycine <=> ADP + Orthophosphate + Ophthalmate (R10994, EC 6.3.2.3). Catalysed by glutathione synthase: PCOAH_00001340, PCOAH_00030560.
- 3-Sulfino-L-alanine => 3-Sulfinylpyruvate. 3-Sulfino-L-alanine + 2-Oxoglutarate <=> 3-Sulfinylpyruvate + L-Glutamate (R02619, EC 2.6.1.1). Catalysed by aspartate aminotransferase, mitochondrial: PCOAH_00008360.
- Mercaptopyruvate => Pyruvate. Mercaptopyruvate + Thioredoxin <=> Hydrogen sulfide + Pyruvate + Thioredoxin disulfide (R03105, EC 2.8.1.2). Catalysed by thiosulfate/3-mercaptopyruvate sulfurtransferase: PCOAH_00006940.
- L-Cysteine <=> Mercaptopyruvate. L-Cysteine + 2-Oxoglutarate <=> Mercaptopyruvate + Glutamate (R00896, EC 2.6.1.1). Catalysed by aspartate aminotransferase, mitochondrial: PCOAH_00008360.
- L-Cysteate <=> 3-Sulfopyruvate. L-Cysteate + 2-Oxoglutarate <=> 3-Sulfopyruvate + L-Glutamate (R02433, EC 2.6.1.1). Catalysed by aspartate aminotransferase, mitochondrial: PCOAH_00008360.
